One subsystem of phaeogem Chrysoparadoxa australica, a genome-scale metabolic model of Chrysoparadoxa australica: 7 reactions and 10 genes.

reaction | equation | compartment | EC | gene rule | PMID
precorrin-6Y:NADP+ oxidoreductase | precorrin-6B + NADP+ <-> precorrin-6A + NADPH + H+ | cytosol | - | C_australica_Contig_7215_1_1 and C_australica_Contig_7558_1_1 | -
S-Adenosyl-L-methionine:precorrin-4 C20-methyltransferase | S-adenosyl-L-methionine + precorrin-2 -> H+ + S-adenosyl-L-homocysteine + precorrin-3A | cytosol | - | C_australica_Contig_1973_2_1 | -
S-Adenosyl-L-methionine:precorrin-3B C17-methyltransferase | S-adenosyl-L-methionine + precorrin-3B -> 2 H+ + precorrin-4 + S-adenosyl-L-homocysteine | cytosol | - | (C_australica_Contig_10347_1_1) or (C_australica_Contig_7215_1_1 and C_australica_Contig_7558_1_1) | -
S-adenosyl-L-methionine:precorrin-4 C11 methyltransferase | S-adenosyl-L-methionine + precorrin-4 -> S-adenosyl-L-homocysteine + precorrin-5 + H+ | cytosol | - | C_australica_Contig_8071_1_1 | -
Precorrin 8X 11,12-methylmutase | H+ + precorrin-8x <-> hydrogenobyrinate | cytosol | - | C_australica_Contig_5965_1_1 | -
rxn06887 | hydrogenobyrinate + 2 L-glutamine + 2 ATP + 2 H2O -> 2 H+ + 2 L-glutamate + hydrogenobyrinate a,c-diamide + 2 ADP + 2 phosphate | cytosol | - | C_australica_Contig_9737_1_1 | -
hydrogenobyrinic-acid-a,c-diamide:cobalt cobalt-ligase (ADP-forming) | hydrogenobyrinate a,c-diamide + Co2+ + ATP + H2O -> 3 H+ + cob(II)yrinate a,c-diamide + ADP + phosphate | cytosol | - | (C_australica_Contig_4773_1_1) or (C_australica_Contig_1973_1_1) or (C_australica_Contig_12251_1_1) | -

Genes: C_australica_Contig_7215_1_1, C_australica_Contig_7558_1_1, C_australica_Contig_1973_2_1, C_australica_Contig_10347_1_1, C_australica_Contig_8071_1_1, C_australica_Contig_5965_1_1, C_australica_Contig_9737_1_1, C_australica_Contig_4773_1_1, C_australica_Contig_1973_1_1, C_australica_Contig_12251_1_1

Subsystem: cob(II)yrinate a,c-diamide biosynthesis II (late cobalt incorporation)